Target: Ppm1f
Organism: Rattus norvegicus (translated from human by orthology)
Identifier: Q9WVR7
Protein name: Protein phosphatase 1F

Regulation collected from pathway and interaction resources:
- A0A8I6A2T9 acts on Ppm1f [Adhesome, HPRD, PhosphoPoint; PMID 11864573, 20016286]
- Camk2a acts on Ppm1f [HPRD, PhosphoPoint; PMID 15140879]
- A0A0G2JSI8 regulates transcription of Ppm1f [HTRIdb; PMID 20610535]
- Binding partners, no direction known: Mars1 [HPRD, SPIKE; PMID 16169070]